753.27 (emmamglass/PATHGENN): Phenylalanine metabolism
Organism: Pasteurella canis
9 reactions and 14 genes.
The model file names no subsystems; reactions are grouped by the subsystem or pathway that their identifiers have in BiGG, VMH, KEGG or MetaCyc, so a group may be only a fragment of its pathway.
Identifiers like pmu:PM0621 are KEGG genes, often of other species, which seem to stand in for this genome's matching genes.

1. Phenylalanine Transaminase, EC 2.6.1.1, 2.6.1.5, 2.6.1.57
   Phenylpyruvate + L-Glutamate ⇌ L-Phenylalanine + 2-Oxoglutarate  (cytosol)
   Genes: pmu:PM0621 or cku:UL82_00420 or pdag:4362423_02109 or pul:NT08PM_0422

2. Caffeoyl-CoA O-methyltransferase, EC 2.1.1.104
   Caffeoyl-CoA + S-Adenosyl-L-methionine ⇌ Feruloyl-CoA + S-Adenosyl-homocysteine + H+  (cytosol)
   Genes: bcad:DBX24_03570

3. 2-phenylacetamide amidohydrolase, EC 3.5.1.4
   2-Phenylacetamide + H2O + H+ ⇌ PACT + NH3  (cytosol)
   Genes: lagg:B0E33_10030

4. Phenylacetate-Coa Ligase, EC 6.2.1.30
   ATP + CoA + PACT → Phenylacetyl-CoA + PPi + AMP + 2 H+  (cytosol)
   Genes: dov:DSCO28_35770 or dwd:DSCW_47150

5. phenylacetyl-CoA:quinone oxidoreductase, EC 1.17.5.1
   H2O + 2 Chinone + Phenylacetyl-CoA ⇌ Phenylglyoxylyl-CoA + 2 Quinol  (cytosol)
   Genes: azd:CDA09_15515 or acom:CEW83_03760 or azd:CDA09_15505

6. phenylglyoxylyl-CoA hydrolase, EC 3.1.2.25
   H2O + Phenylglyoxylyl-CoA → Benzoylformate + CoA + H+  (cytosol)
   Genes: azd:CDA09_15515 or acom:CEW83_03760 or azd:CDA09_15505

7. 2,3-Dehydroadipyl-Coa Hydratase, EC 4.2.1.17
   (3S)-3-Hydroxyadipyl-CoA ⇌ 5-Carboxy-2-pentenoyl-CoA + H2O  (cytosol)
   Genes: dex:HWD60_13890

8. N-Benzoylglycine amidohydrolase, EC 3.5.1.32
   Hippurate + H2O ⇌ Glycine + Benzoate  (cytosol)
   Genes: ecp:ECP_4178

9. Acetaldehyde Dehydrogenase (Acetylating), EC 1.2.1.10
   NAD + CoA + Acetaldehyde ⇌ NADH + Acetyl-CoA + H+  (cytosol)
   Genes: pdag:4362423_01775

Genes: pmu:PM0621, cku:UL82_00420, pdag:4362423_02109, pul:NT08PM_0422, bcad:DBX24_03570, lagg:B0E33_10030, dex:HWD60_13890, ecp:ECP_4178, dov:DSCO28_35770, dwd:DSCW_47150, azd:CDA09_15515, acom:CEW83_03760, azd:CDA09_15505, pdag:4362423_01775